Glycogen biosynthesis in Mycobacterium gastri

Class: Glycan biosynthesis. Proteins placed by automatic annotation (unreviewed entries).

Member: glucose-1-phosphate adenylyltransferase (EC 2.7.7.27). Genes: glgC (AWC07_20270, A0A1X1UPT1)
  alpha-D-glucose 1-phosphate + ATP + H(+) = ADP-alpha-D-glucose + diphosphate [RHEA:12120]
Member: maltokinase (EC 2.7.1.175). Genes: AWC07_05390 (A0A1X1VN41)
  D-maltose + ATP = alpha-maltose 1-phosphate + ADP + H(+) [RHEA:31915]
Member: starch synthase (maltosyl-transferring) (EC 2.4.99.16). Genes: glgE (AWC07_13045, A0A1X1V9K5)
  alpha-maltose 1-phosphate + [(1->4)-alpha-D-glucosyl](n) = [(1->4)-alpha-D-glucosyl](n+2) + phosphate [RHEA:42692]
Other members. Genes: glgB (AWC07_13050, A0A1X1V9L7)
